Thiamine diphosphate biosynthesis in Rubidibacter lacunae KORDI 51-2

Class: Cofactor biosynthesis. Proteins placed by automatic annotation (unreviewed entries).

Sub-pathway: thiamine phosphate from 4-amino-2-methyl-5-diphosphomethylpyrimidine and 4-methyl-5-(2-phosphoethyl)-thiazole
Step 1 of 1: thiamine phosphate synthase (EC 2.5.1.3). Genes: thiE (KR51_00025390, U5DMK0)
  2-[(2R,5Z)-2-carboxy-4-methylthiazol-5(2H)-ylidene]ethyl phosphate + 4-amino-2-methyl-5-(diphosphooxymethyl)pyrimidine + 2 H(+) = thiamine phosphate + CO2 + diphosphate [RHEA:47844]
  2-(2-carboxy-4-methylthiazol-5-yl)ethyl phosphate + 4-amino-2-methyl-5-(diphosphooxymethyl)pyrimidine + 2 H(+) = thiamine phosphate + CO2 + diphosphate [RHEA:47848]
  4-methyl-5-(2-phosphooxyethyl)-thiazole + 4-amino-2-methyl-5-(diphosphooxymethyl)pyrimidine + H(+) = thiamine phosphate + diphosphate [RHEA:22328]

Sub-pathway: thiamine diphosphate from thiamine phosphate
Step 1 of 1: thiamine-phosphate kinase (EC 2.7.4.16). Genes: thiL (KR51_00013890, U5DN55)
  thiamine phosphate + ATP = thiamine diphosphate + ADP [RHEA:15913]

Not placed at a step:
Member: phosphomethylpyrimidine synthase (EC 4.1.99.17). Genes: thiC (KR51_00026010, U5D8E5)
  5-amino-1-(5-phospho-beta-D-ribosyl)imidazole + S-adenosyl-L-methionine = 4-amino-2-methyl-5-(phosphooxymethyl)pyrimidine + CO + 5'-deoxyadenosine + formate + L-methionine + 3 H(+) [RHEA:24840]
Member: thiazole synthase (EC 2.8.1.10); glycine oxidase (EC 1.4.3.19). Genes: thiG (KR51_00017340, U5DPN6)
  [ThiS sulfur-carrier protein]-C-terminal-Gly-aminoethanethioate + 2-iminoacetate + 1-deoxy-D-xylulose 5-phosphate = [ThiS sulfur-carrier protein]-C-terminal Gly-Gly + 2-[(2R,5Z)-2-carboxy-4-methylthiazol-5(2H)-ylidene]ethyl phosphate + 2 H2O + H(+) [RHEA:26297]
  glycine + O2 + H2O = glyoxylate + H2O2 + NH4(+) [RHEA:11532]
